A KEGG organism pathway
Organism: Candidatus Fluviicola riflensis (Prokaryotes > Bacteria > Bacteroidota > Fluviicola)
The steps and any description are KEGG's general ones. This genome's genes are matched to them by orthology.

Interactions and regulation (reference wiring, genes placed by orthology)
* Sodium cation is linked to the complex of CHH17_04275 [natA] + CHH17_04280 [natB] (relation type not given).
* Lipoprotein is linked to the complex of CHH17_09190 [lolD]/CHH17_18745 [lolD] + CHH17_01215 [lolC_E_F]/CHH17_01280 [lolC_E_F]/CHH17_18740 [lolC_E_F] (relation type not given).
* Lipopolysaccharide is linked to the complex of lptB + CHH17_13645 [lptG] + CHH17_09165 [lptF] (relation type not given).
* L-Valine/L-Leucine/L-Isoleucine is linked to CHH17_11210 [livK] (relation type not given).
* Phospholipid is linked to the complex of CHH17_14875 [mlaF]/CHH17_17105 [mlaF] + CHH17_14870 [mlaE]/CHH17_17100 [mlaE] + CHH17_09045 [mlaD]/CHH17_17110 [mlaD] (relation type not given).
* Zinc cation/Manganese/Fe2+ is linked to the complex of CHH17_03835 [troB] + CHH17_03845 [troD] + CHH17_03840 [troC] + CHH17_03830 [troA] (relation type not given).

Genes
* CHH17_09045: hypothetical protein [K02067]
* CHH17_17110: hypothetical protein [K02067]
* CHH17_14870: ABC transporter permease [K02066]
* CHH17_17100: ABC transporter permease [K02066]
* CHH17_14875: ABC transporter ATP-binding protein [K02065]
* CHH17_17105: ABC transporter ATP-binding protein [K02065]
* CHH17_11210: ABC transporter substrate-binding protein [K01999]
* CHH17_03830: hypothetical protein [K11707]
* CHH17_03840: hypothetical protein [K11708]
* CHH17_03845: hypothetical protein [K11709]
* CHH17_03835: manganese ABC transporter ATP-binding protein [K11710; EC 7.2.2.5]
* CHH17_04280: hypothetical protein [K09696]
* CHH17_04275: ABC transporter ATP-binding protein [K09697; EC 7.2.2.4]
* CHH17_01215: hypothetical protein [K09808]
* CHH17_01280: hypothetical protein [K09808]
* CHH17_18740: ABC transporter [K09808]
* CHH17_09190: lipoprotein-releasing system ATP-binding protein LolD [K09810; EC 7.6.2.-]
* CHH17_18745: ATP-binding protein [K09810; EC 7.6.2.-]
* CHH17_09165: hypothetical protein [K07091]
* CHH17_13645: hypothetical protein [K11720]
* lptB (CHH17_14590): LPS export ABC transporter ATP-binding protein [K06861; EC 7.5.2.5]
* CHH17_15305: hypothetical protein [K09811]
* CHH17_19005: phosphonate ABC transporter ATP-binding protein [K09812]
* CHH17_01290: hypothetical protein [K11085; EC 7.5.2.6]
* CHH17_08805: ABC transporter [K18889]
* CHH17_02230: antibiotic ABC transporter ATP-binding protein [K18890]

The pathway described above: ABC transporters - Candidatus Fluviicola riflensis
KEGG pathway flu02010
Class: Environmental Information Processing > Membrane transport
